GDP-alpha-D-mannose biosynthesis in Bifidobacterium erythrocebi

Class: Nucleotide-sugar biosynthesis. Proteins placed by automatic annotation (unreviewed entries).

Other members. Genes: G1C98_1152 (A0A7Y0EW22)
